major CHO metabolism > synthesis > starch
Eucalyptus grandis, MapMan bin assignment (MapMan 3, Phytozome 201)

Identifier: 2.1.2
Parent bin: major CHO metabolism > synthesis
Child terms with annotated genes: major CHO metabolism > synthesis > starch > AGPase (14); major CHO metabolism > synthesis > starch > starch synthase (7); major CHO metabolism > synthesis > starch > starch branching (1); major CHO metabolism > synthesis > starch > debranching (2); major CHO metabolism > synthesis > starch > transporter (2); major CHO metabolism > synthesis > starch > ADP Glucose Phosphorylase (3); major CHO metabolism > synthesis > starch (1); major CHO metabolism > synthesis > starch (1); major CHO metabolism > synthesis > starch (1); major CHO metabolism > synthesis > starch (1)

Genes assigned to this bin (2):
- LOC104429697 (putative UDP-glucuronate:xylan alpha-glucuronosyltransferase 4)
- LOC104441914 (putative glucuronosyltransferase PGSIP8)

Further genes annotated to more specific terms (33):
- LOC104425822 (ADP-glucose phosphorylase)
- EUGRSUZ_G03387
- LOC104421995 (granule-bound starch synthase 2, chloroplastic/amyloplastic)
- LOC104414086 (probable starch synthase 4, chloroplastic/amyloplastic)
- LOC104448777 (glucose-1-phosphate adenylyltransferase large subunit 1)
- glucose-6-p
- LOC104424514 (soluble starch synthase 1, chloroplastic/amyloplastic)
- EUGRSUZ_L00600
- LOC104448922 (1,4-alpha-glucan-branching enzyme 1, chloroplastic/amyloplastic)
- LOC104437312 (isoamylase 1, chloroplastic)
- LOC104418847 (glucose-1-phosphate adenylyltransferase large subunit 1)
- LOC104441404 (starch synthase 3, chloroplastic/amyloplastic)
- EUGRSUZ_C03089
- LOC104444119 (granule-bound starch synthase 1, chloroplastic/amyloplastic)
- EUGRSUZ_L02767
- LOC104442866 (ADP-glucose phosphorylase)
- XM_030624529.1
- EUGRSUZ_L01413
- LOC104452403 (inactive glucose-1-phosphate adenylyltransferase small subunit 2, chloroplastic)
- EUGRSUZ_L00275
- LOC104424608 (glucose-1-phosphate adenylyltransferase large subunit 4, chloroplastic/amyloplastic)
- EUGRSUZ_B03259
- fructose-6-p
- LOC104426301 (mannose-1-phosphate guanyltransferase alpha)
- glucose-1-p
- EUGRSUZ_E03793
- XM_030637838.1
- adp-glucose
- LOC104419311 (mannose-1-phosphate guanyltransferase alpha)
- LOC104451961 (inactive glucose-1-phosphate adenylyltransferase small subunit 2, chloroplastic)
- LOC104437291 (glycogen synthase)
- LOC104424626 (glucose-1-phosphate adenylyltransferase large subunit 3, chloroplastic/amyloplastic)
- EUGRSUZ_B03361
